L-isoleucine biosynthesis in Cohnella fermenti

Class: Amino-acid biosynthesis. Proteins placed by automatic annotation (unreviewed entries).

Sub-pathway: 2-oxobutanoate from L-threonine
Step 1 of 1: threonine ammonia-lyase (EC 4.3.1.19). Genes: ilvA (E6C55_14955, A0A4S4BXZ4)
  L-threonine = 2-oxobutanoate + NH4(+) [RHEA:22108]

Sub-pathway: 2-oxobutanoate from pyruvate
Step 1 of 3: (R)-citramalate synthase (EC 2.3.3.21). Genes: E6C55_04145 (A0A4S4C7F7)
  pyruvate + acetyl-CoA + H2O = (3R)-citramalate + CoA + H(+) [RHEA:19045]

Sub-pathway: L-isoleucine from 2-oxobutanoate
Step 1 of 4: acetolactate synthase (EC 2.2.1.6). Genes: ilvN (E6C55_30255, A0A4S4BFN4), ilvB (E6C55_30250, A0A4S4BFX7), ilvB (E6C55_05600, A0A4S4C7P0)
  2 pyruvate + H(+) = (2S)-2-acetolactate + CO2 [RHEA:25249]
Step 2 of 4: ketol-acid reductoisomerase (NADP(+)) (EC 1.1.1.86); ketol-acid reductoisomerase [NAD(P)(+)] (EC 1.1.1.383). Genes: ilvC (E6C55_30260, A0A4S4BH02)
  (2R)-2,3-dihydroxy-3-methylbutanoate + NADP(+) = (2S)-2-acetolactate + NADPH + H(+) [RHEA:22068]
  (2R,3R)-2,3-dihydroxy-3-methylpentanoate + NADP(+) = (S)-2-ethyl-2-hydroxy-3-oxobutanoate + NADPH + H(+) [RHEA:13493]
Step 3 of 4: dihydroxy-acid dehydratase (EC 4.2.1.9). Genes: ilvD (E6C55_11630, A0A4S4BXV0)
  (2R)-2,3-dihydroxy-3-methylbutanoate = 3-methyl-2-oxobutanoate + H2O [RHEA:24809]
  (2R,3R)-2,3-dihydroxy-3-methylpentanoate = (S)-3-methyl-2-oxopentanoate + H2O [RHEA:27694]
Step 4 of 4: branched-chain-amino-acid transaminase (EC 2.6.1.42). Genes: E6C55_02610 (A0A4S4C9Z2)
  L-isoleucine + 2-oxoglutarate = (S)-3-methyl-2-oxopentanoate + L-glutamate [RHEA:24801]
  L-valine + 2-oxoglutarate = 3-methyl-2-oxobutanoate + L-glutamate [RHEA:24813]
  L-leucine + 2-oxoglutarate = 4-methyl-2-oxopentanoate + L-glutamate [RHEA:18321]
